Chorismate biosynthesis in Leptospira noumeaensis

Class: Metabolic intermediate biosynthesis. Proteins placed by automatic annotation (unreviewed entries).

Sub-pathway: chorismate from D-erythrose 4-phosphate and phosphoenolpyruvate
Step 1 of 7: 3-deoxy-7-phosphoheptulonate synthase (EC 2.5.1.54). Genes: EHQ24_12780 (A0A4R9I7Z2)
  D-erythrose 4-phosphate + phosphoenolpyruvate + H2O = 7-phospho-2-dehydro-3-deoxy-D-arabino-heptonate + phosphate [RHEA:14717]
Step 2 of 7: 3-dehydroquinate synthase (EC 4.2.3.4). Genes: aroB (EHQ24_15515, A0A4R9I2L2)
  7-phospho-2-dehydro-3-deoxy-D-arabino-heptonate = 3-dehydroquinate + phosphate [RHEA:21968]
Step 3 of 7: 3-dehydroquinate dehydratase (EC 4.2.1.10). Genes: aroD (EHQ24_10985, A0A4R9I732)
  3-dehydroquinate = 3-dehydroshikimate + H2O [RHEA:21096]
Step 5 of 7: shikimate kinase (EC 2.7.1.71). Genes: aroK (EHQ24_07290, A0A4R9I9F1)
  shikimate + ATP = 3-phosphoshikimate + ADP + H(+) [RHEA:13121]
Step 6 of 7: 3-phosphoshikimate 1-carboxyvinyltransferase (EC 2.5.1.19). Genes: aroA (EHQ24_15610, A0A4R9I1Y2)
  3-phosphoshikimate + phosphoenolpyruvate = 5-O-(1-carboxyvinyl)-3-phosphoshikimate + phosphate [RHEA:21256]
Step 7 of 7: chorismate synthase (EC 4.2.3.5). Genes: aroC (EHQ24_10965, A0A4R9I7U8)
  5-O-(1-carboxyvinyl)-3-phosphoshikimate = chorismate + phosphate [RHEA:21020]
